Pathway: Biosynthesis of various siderophores - Methylomonas denitrificans
KEGG pathway mdn00975
Organism: Methylomonas denitrificans (Prokaryotes > Bacteria > other Gammaproteobacteria > Methylomonas)
The steps and any description are KEGG's general ones. This genome's genes are matched to them by orthology.
Class: Metabolism > Biosynthesis of other secondary metabolites

## Genes
* JT25_023175: iron transporter [K28704; EC 6.3.2.-]
* JT25_023180: diaminopimelate decarboxylase [K28705; EC 4.1.1.-]
